# MLOC_62522 targets

Organism: Hordeum vulgare
Source: PlantRegMap
Method: promoter scan with the factor's binding motif, no further support

Genes with the motif in their promoter (266):
MLOC_18212, MLOC_65169, MLOC_25162, MLOC_59084, MLOC_6901, MLOC_14700, MLOC_31860, MLOC_15055, MLOC_72240, MLOC_44757, MLOC_13544, MLOC_31950, MLOC_73196, MLOC_6793, MLOC_15470, MLOC_51348, MLOC_69581, MLOC_37549, MLOC_65699, MLOC_55366, MLOC_50801, MLOC_63277, MLOC_55495, MLOC_51096, MLOC_9988,
MLOC_57605, MLOC_18499, MLOC_62096, MLOC_4372, MLOC_61116, MLOC_78802, MLOC_79655, MLOC_36322, MLOC_55294, MLOC_79756, MLOC_25675, MLOC_75776, MLOC_17636, MLOC_74482, MLOC_80857, MLOC_28567, MLOC_73315, MLOC_57306, MLOC_44606, MLOC_66212, MLOC_30140, MLOC_351, MLOC_3994, MLOC_72499, MLOC_20007,
MLOC_79160, MLOC_8589, MLOC_80424, MLOC_64559, MLOC_18865, MLOC_71930, MLOC_74532, MLOC_67661, MLOC_16732, MLOC_60990, MLOC_30350, MLOC_5371, MLOC_65274, MLOC_57455, MLOC_213, MLOC_59998, MLOC_56981, MLOC_58270, MLOC_17760, MLOC_63969, MLOC_2642, MLOC_63016, MLOC_2490, MLOC_68213, MLOC_65333,
MLOC_52139, MLOC_41230, MLOC_73716, MLOC_61671, MLOC_65593, MLOC_54151, MLOC_68712, MLOC_38814, MLOC_16273, MLOC_69931, MLOC_44453, MLOC_58872, MLOC_62441, MLOC_59070, MLOC_61601, MLOC_63111, MLOC_60748, MLOC_68987, MLOC_79443, MLOC_49822, MLOC_62246, MLOC_58776, MLOC_59348, MLOC_74047, MLOC_67419,
MLOC_63964, MLOC_73618, MLOC_65114, MLOC_57410, MLOC_61421, MLOC_14075, MLOC_15761, MLOC_67394, MLOC_67167, MLOC_26912, MLOC_58516, MLOC_65475, MLOC_76403, MLOC_17775, MLOC_34513, MLOC_47118, MLOC_62655, MLOC_73438, MLOC_52970, MLOC_61392, MLOC_50497, MLOC_6323, MLOC_4127, MLOC_32238, MLOC_52865,
MLOC_5210, MLOC_4451, MLOC_69714, MLOC_60329, MLOC_65855, MLOC_66440, MLOC_13188, MLOC_34687, MLOC_58964, MLOC_19278, MLOC_14151, MLOC_16805, MLOC_5287, MLOC_78638, MLOC_56544, MLOC_73076, MLOC_10689, MLOC_70965, MLOC_58438, MLOC_11220, MLOC_55587, MLOC_67097, MLOC_70515, MLOC_67366, MLOC_24358,
MLOC_39419, MLOC_13836, MLOC_73405, MLOC_65725, MLOC_61103, MLOC_60597, MLOC_5234, MLOC_60455, MLOC_30600, MLOC_65419, MLOC_42200, MLOC_72376, MLOC_10935, MLOC_73217, MLOC_59016, MLOC_37328, MLOC_64948, MLOC_77869, MLOC_73926, MLOC_51075, MLOC_73550, MLOC_69990, MLOC_64811, MLOC_4689, MLOC_80042,
MLOC_56373, MLOC_3917, MLOC_4500, MLOC_15305, MLOC_52011, MLOC_1799, MLOC_58351, MLOC_68174, MLOC_10500, MLOC_13218, MLOC_51550, MLOC_67650, MLOC_32769, MLOC_63598, MLOC_10139, MLOC_42756, MLOC_42717, MLOC_55302, MLOC_4473, MLOC_1491, MLOC_64401, MLOC_61257, MLOC_65174, MLOC_55346, MLOC_32341,
MLOC_74671, MLOC_43329, MLOC_81120, MLOC_59485, MLOC_36925, MLOC_60447, MLOC_11969, MLOC_81380, MLOC_65225, MLOC_52303, MLOC_14761, MLOC_66620, MLOC_1876, MLOC_64079, MLOC_34770, MLOC_49454, MLOC_3986, MLOC_15880, MLOC_37708, MLOC_11993, MLOC_3582, MLOC_44309, MLOC_81895, MLOC_4582, MLOC_13395,
MLOC_16824, MLOC_12521, MLOC_51093, MLOC_2675, MLOC_13170, MLOC_75200, MLOC_67651, MLOC_64880, MLOC_54608, MLOC_52752, MLOC_17526, MLOC_61193, MLOC_80505, MLOC_28437, MLOC_34281, MLOC_68726, MLOC_50578, MLOC_14310, MLOC_31736, MLOC_24657, MLOC_78084, MLOC_50726, MLOC_25893, MLOC_63764, MLOC_72727,
MLOC_56703, MLOC_25793, MLOC_6888, MLOC_63913, MLOC_70116, MLOC_37196, MLOC_12117, MLOC_57452, MLOC_12709, MLOC_62557, MLOC_69299, MLOC_15775, MLOC_78920, MLOC_57842, MLOC_36970, MLOC_68288
